Phospholipid metabolism in Ditibartonella apis

Class: Lipid metabolism. Proteins placed by automatic annotation (unreviewed entries).

Member: acyl phosphate:glycerol-3-phosphate acyltransferase (EC 2.3.1.275). Genes: plsY (PEB0149_001280, A0A1R0F6Y1)
  an acyl phosphate + sn-glycerol 3-phosphate = a 1-acyl-sn-glycero-3-phosphate + phosphate [RHEA:34075]
Member: phosphate acyltransferase (EC 2.3.1.274). Genes: plsX (PEB0149_003830, A0A1R0F7M8)
  a fatty acyl-[ACP] + phosphate = an acyl phosphate + holo-[ACP] [RHEA:42292]
